AGORA2 Coprobacillus sp 8 2 54BFAA: Glycolysis/gluconeogenesis
Organism: Coprobacillus sp 8 2 54BFAA
29 reactions and 69 genes.

reaction | equation | compartment | EC | gene rule | PMID
6PHBG: 6-phospho-beta-glucosidase | Water + Salicin 6-phosphate => 2-(Hydroxymethyl)phenol + D-Glucose 6-phosphate | cytosol | 3.2.1.86 | HMPREF0978_RS17720 or HMPREF0978_RS05325 or HMPREF0978_RS05310 or HMPREF0978_RS01175 or HMPREF0978_RS00360 or HMPREF0978_RS13735 or HMPREF0978_RS11150 or HMPREF0978_RS10425 or HMPREF0978_RS02775 or HMPREF0978_RS11785 or HMPREF0978_RS02870 or HMPREF0978_RS03845 or HMPREF0978_RS14125 or HMPREF0978_RS11630 or HMPREF0978_RS01125 or HMPREF0978_RS09725 or HMPREF0978_RS10490 or HMPREF0978_RS14340 or HMPREF0978_RS11715 or HMPREF0978_RS09580 or HMPREF0978_RS05410 or HMPREF0978_RS17610 or HMPREF0978_RS05470 or HMPREF0978_RS14425 or HMPREF0978_RS14095 or HMPREF0978_RS00850 or HMPREF0978_RS11205 or HMPREF0978_RS11695 or HMPREF0978_RS04670 or HMPREF0978_RS12560 or HMPREF0978_RS05275 or HMPREF0978_RS01960 or HMPREF0978_RS02800 or HMPREF0978_RS09945 or HMPREF0978_RS14365 or HMPREF0978_RS07385 or HMPREF0978_RS03855 or HMPREF0978_RS14400 or HMPREF0978_RS15925 or HMPREF0978_RS16375 | -
G6PI: alpha-D-Glucose 6-phosphate ketol-isomerase | D-Glucose 6-phosphate <=> beta-D-glucose 6-phosphate | cytosol | 5.3.1.9 | HMPREF0978_RS08035 | -
G6PI3: beta-D-Glucose 6-phosphate ketol-isomerase | beta-D-glucose 6-phosphate <=> D-Fructose 6-phosphate | cytosol | 5.3.1.9 | HMPREF0978_RS08035 | -
PFK: Phosphofructokinase | ATP + D-Fructose 6-phosphate => ADP + D-Fructose 1,6-bisphosphate + proton | cytosol | 2.7.1.11 | HMPREF0978_RS16165 or HMPREF0978_RS08325 or HMPREF0978_RS13940 or HMPREF0978_RS15235 or HMPREF0978_RS13740 or HMPREF0978_RS07405 | -
FBA: Fructose-Bisphosphate Aldolase | D-Fructose 1,6-bisphosphate <=> Dihydroxyacetone phosphate + Glyceraldehyde 3-phosphate | cytosol | 4.1.2.13 | HMPREF0978_RS11430 or HMPREF0978_RS08735 | -
TPI: Triose-Phosphate Isomerase | Dihydroxyacetone phosphate <=> Glyceraldehyde 3-phosphate | cytosol | 5.3.1.1 | HMPREF0978_RS14645 | -
GAPD: Glyceraldehyde-3-Phosphate Dehydrogenase | Glyceraldehyde 3-phosphate + Nicotinamide adenine dinucleotide + hydrogenphosphate <=> 3-Phospho-D-glyceroyl phosphate + proton + Nicotinamide adenine dinucleotide - reduced | cytosol | 1.2.1.12, 1.2.1.59 | HMPREF0978_RS10800 | -
PGK: Phosphoglycerate Kinase | 3-Phospho-D-glycerate + ATP <=> 3-Phospho-D-glyceroyl phosphate + ADP | cytosol | 2.7.2.3 | HMPREF0978_RS14640 | -
PGI: Glucose-6-Phosphate Isomerase | D-Glucose 6-phosphate <=> D-Fructose 6-phosphate | cytosol | 5.3.1.9 | HMPREF0978_RS08035 | -
PGMT2: phosphoglucomutase | beta D-Glucose 1-phosphate <=> beta-D-glucose 6-phosphate | cytosol | 5.4.2.2 | HMPREF0978_RS14245 | -
PGMT: Phosphoglucomutase | D-Glucose 1-phosphate <=> D-Glucose 6-phosphate | cytosol | 5.4.2.2, 5.4.2.5, 5.4.2.8 | - | -
6PHBG2: Salicin 6 phosphate glucohydrolase | Water + Salicin 6-phosphate => 2-(Hydroxymethyl)phenol + beta-D-glucose 6-phosphate | cytosol | 3.2.1.86 | HMPREF0978_RS09725 or HMPREF0978_RS14340 or HMPREF0978_RS10490 or HMPREF0978_RS11715 or HMPREF0978_RS09580 or HMPREF0978_RS05410 or HMPREF0978_RS17610 or HMPREF0978_RS02775 or HMPREF0978_RS11785 or HMPREF0978_RS02870 or HMPREF0978_RS03845 or HMPREF0978_RS14125 or HMPREF0978_RS11630 or HMPREF0978_RS01125 or HMPREF0978_RS00360 or HMPREF0978_RS13735 or HMPREF0978_RS11150 or HMPREF0978_RS10425 or HMPREF0978_RS17720 or HMPREF0978_RS05325 or HMPREF0978_RS05310 or HMPREF0978_RS01175 or HMPREF0978_RS03855 or HMPREF0978_RS14400 or HMPREF0978_RS15925 or HMPREF0978_RS16375 or HMPREF0978_RS05275 or HMPREF0978_RS01960 or HMPREF0978_RS02800 or HMPREF0978_RS09945 or HMPREF0978_RS07385 or HMPREF0978_RS14365 or HMPREF0978_RS14425 or HMPREF0978_RS00850 or HMPREF0978_RS14095 or HMPREF0978_RS11205 or HMPREF0978_RS04670 or HMPREF0978_RS11695 or HMPREF0978_RS12560 or HMPREF0978_RS05470 | -
AB6PGH: Arbutin 6-phosphate glucohydrolase | Arbutin 6-phosphate + Water => D-Glucose 6-phosphate + Hydroquinone | cytosol | 3.2.1.86 | HMPREF0978_RS05470 or HMPREF0978_RS11205 or HMPREF0978_RS04670 or HMPREF0978_RS11695 or HMPREF0978_RS12560 or HMPREF0978_RS14425 or HMPREF0978_RS14095 or HMPREF0978_RS00850 or HMPREF0978_RS02800 or HMPREF0978_RS09945 or HMPREF0978_RS14365 or HMPREF0978_RS07385 or HMPREF0978_RS05275 or HMPREF0978_RS01960 or HMPREF0978_RS15925 or HMPREF0978_RS16375 or HMPREF0978_RS03855 or HMPREF0978_RS14400 or HMPREF0978_RS01175 or HMPREF0978_RS17720 or HMPREF0978_RS05325 or HMPREF0978_RS05310 or HMPREF0978_RS11150 or HMPREF0978_RS10425 or HMPREF0978_RS00360 or HMPREF0978_RS13735 or HMPREF0978_RS02870 or HMPREF0978_RS03845 or HMPREF0978_RS11630 or HMPREF0978_RS14125 or HMPREF0978_RS01125 or HMPREF0978_RS02775 or HMPREF0978_RS11785 or HMPREF0978_RS17610 or HMPREF0978_RS09725 or HMPREF0978_RS11715 or HMPREF0978_RS14340 or HMPREF0978_RS10490 or HMPREF0978_RS09580 or HMPREF0978_RS05410 | -
AB6PGH2: Arbutin 6-phosphate glucohydrolase | Arbutin 6-phosphate + Water => beta-D-glucose 6-phosphate + Hydroquinone | cytosol | 3.2.1.86 | HMPREF0978_RS10425 or HMPREF0978_RS11150 or HMPREF0978_RS00360 or HMPREF0978_RS13735 or HMPREF0978_RS01175 or HMPREF0978_RS17720 or HMPREF0978_RS05325 or HMPREF0978_RS05310 or HMPREF0978_RS17610 or HMPREF0978_RS09725 or HMPREF0978_RS14340 or HMPREF0978_RS11715 or HMPREF0978_RS09580 or HMPREF0978_RS10490 or HMPREF0978_RS05410 or HMPREF0978_RS02870 or HMPREF0978_RS03845 or HMPREF0978_RS14125 or HMPREF0978_RS01125 or HMPREF0978_RS11630 or HMPREF0978_RS02775 or HMPREF0978_RS11785 or HMPREF0978_RS11205 or HMPREF0978_RS11695 or HMPREF0978_RS04670 or HMPREF0978_RS12560 or HMPREF0978_RS14425 or HMPREF0978_RS14095 or HMPREF0978_RS00850 or HMPREF0978_RS05470 or HMPREF0978_RS15925 or HMPREF0978_RS16375 or HMPREF0978_RS03855 or HMPREF0978_RS14400 or HMPREF0978_RS02800 or HMPREF0978_RS09945 or HMPREF0978_RS14365 or HMPREF0978_RS07385 or HMPREF0978_RS05275 or HMPREF0978_RS01960 | -
ACS: Acetyl Coenzyme A Synthetase | Acetate + ATP + Coenzyme A => Acetyl-CoA + AMP + Diphosphate | cytosol | 6.2.1.1 | - | -
ALCD2x: alcohol dehydrogenase (ethanol) | Ethanol + Nicotinamide adenine dinucleotide <=> Acetaldehyde + proton + Nicotinamide adenine dinucleotide - reduced | cytosol | 1.1.1.1, 1.1.1.71 | HMPREF0978_RS17275 | -
BGLA1: 6-phospho-beta-glucosidase | 6-Phospho-beta-D-glucosyl-(1,4)-D-glucose + Water => D-Glucose 6-phosphate + D-glucose | cytosol | 3.2.1.86 | HMPREF0978_RS03855 or HMPREF0978_RS14400 or HMPREF0978_RS15925 or HMPREF0978_RS16375 or HMPREF0978_RS05275 or HMPREF0978_RS01960 or HMPREF0978_RS02800 or HMPREF0978_RS09945 or HMPREF0978_RS07385 or HMPREF0978_RS14365 or HMPREF0978_RS14425 or HMPREF0978_RS14095 or HMPREF0978_RS00850 or HMPREF0978_RS11205 or HMPREF0978_RS04670 or HMPREF0978_RS11695 or HMPREF0978_RS12560 or HMPREF0978_RS05470 or HMPREF0978_RS09725 or HMPREF0978_RS14340 or HMPREF0978_RS10490 or HMPREF0978_RS11715 or HMPREF0978_RS09580 or HMPREF0978_RS05410 or HMPREF0978_RS17610 or HMPREF0978_RS02775 or HMPREF0978_RS11785 or HMPREF0978_RS02870 or HMPREF0978_RS03845 or HMPREF0978_RS14125 or HMPREF0978_RS11630 or HMPREF0978_RS01125 or HMPREF0978_RS00360 or HMPREF0978_RS13735 or HMPREF0978_RS10425 or HMPREF0978_RS11150 or HMPREF0978_RS17720 or HMPREF0978_RS05325 or HMPREF0978_RS05310 or HMPREF0978_RS01175 | -
GALM1r: aldose 1-epimerase (glucose), reversible | beta D-glucose <=> D-glucose | cytosol | 5.1.3.3 | HMPREF0978_RS15085 | -
HEX1: Hexokinase (D-Glucose:ATP) | ATP + D-glucose => ADP + D-Glucose 6-phosphate + proton | cytosol | 2.7.1.1, 2.7.1.2 | HMPREF0978_RS15075 or HMPREF0978_RS07530 | -
ENO: Enolase | D-Glycerate 2-phosphate <=> Water + Phosphoenolpyruvate | cytosol | 4.2.1.11 | HMPREF0978_RS05865 or HMPREF0978_RS07285 | -
PYK: Pyruvate Kinase | ADP + proton + Phosphoenolpyruvate => ATP + Pyruvate | cytosol | 2.7.1.40 | HMPREF0978_RS15045 or HMPREF0978_RS15230 | -
LDH_L: L-Lactate Dehydrogenase | L-lactate + Nicotinamide adenine dinucleotide <=> proton + Nicotinamide adenine dinucleotide - reduced + Pyruvate | cytosol | 1.1.1.27 | HMPREF0978_RS12430 | -
PPDK: Pyruvate,phosphate dikinase. | ATP + hydrogenphosphate + Pyruvate => AMP + proton + Phosphoenolpyruvate + Diphosphate | cytosol | 2.7.9.1 | HMPREF0978_RS17030 | -
FRUK: fructose-1-phosphate kinase | ATP + D-Fructose 1-phosphate => ADP + D-Fructose 1,6-bisphosphate + proton | cytosol | 2.7.1.56 | unknown gene and HMPREF0978_RS09640 | -
GLGC: glucose-1-phosphate adenylyltransferase | ATP + D-Glucose 1-phosphate + proton => ADP alpha-D-glucoside(2-) + Diphosphate | cytosol | 2.7.7.27 | HMPREF0978_RS17360 and HMPREF0978_RS17355 | -
HEXb: ATPD-glucose 6-phosphotransferase | ATP + beta D-glucose => ADP + beta-D-glucose 6-phosphate + proton | cytosol | 2.7.1.1 | HMPREF0978_RS15075 or HMPREF0978_RS07530 | -
PDHc: pyruvate dehydrogenase (dihydrolipoamide dehydrogenase) | dihydrolipoamide + Nicotinamide adenine dinucleotide => proton + lipoamide + Nicotinamide adenine dinucleotide - reduced | cytosol | 1.8.1.4 | HMPREF0978_RS00160 | -
PFK_2: Phosphofructokinase | ATP + D-Tagatose 6-phosphate => ADP + proton + D-Tagatose 1,6-biphosphate | cytosol | 2.7.1.11 | (unknown gene and HMPREF0978_RS09640) or (HMPREF0978_RS08325 or HMPREF0978_RS16165 or HMPREF0978_RS13940 or HMPREF0978_RS15235 or HMPREF0978_RS13740 or HMPREF0978_RS07405) | -
PGM: Phosphoglycerate Mutase | D-Glycerate 2-phosphate <=> 3-Phospho-D-glycerate | cytosol | 5.4.2.1, 5.4.2.11, 5.4.2.12 | HMPREF0978_RS16455 or HMPREF0978_RS08345 | -

Genes: HMPREF0978_RS17720, HMPREF0978_RS05325, HMPREF0978_RS05310, HMPREF0978_RS01175, HMPREF0978_RS00360, HMPREF0978_RS13735, HMPREF0978_RS11150, HMPREF0978_RS10425, HMPREF0978_RS02775, HMPREF0978_RS11785, HMPREF0978_RS02870, HMPREF0978_RS03845, HMPREF0978_RS14125, HMPREF0978_RS11630, HMPREF0978_RS01125, HMPREF0978_RS09725, HMPREF0978_RS10490, HMPREF0978_RS14340, HMPREF0978_RS11715, HMPREF0978_RS09580, HMPREF0978_RS05410, HMPREF0978_RS17610, HMPREF0978_RS05470, HMPREF0978_RS14425, HMPREF0978_RS14095, HMPREF0978_RS00850, HMPREF0978_RS11205, HMPREF0978_RS11695, HMPREF0978_RS04670, HMPREF0978_RS12560, HMPREF0978_RS05275, HMPREF0978_RS01960, HMPREF0978_RS02800, HMPREF0978_RS09945, HMPREF0978_RS14365, HMPREF0978_RS07385, HMPREF0978_RS03855, HMPREF0978_RS14400, HMPREF0978_RS15925, HMPREF0978_RS16375, HMPREF0978_RS17275, HMPREF0978_RS05865, HMPREF0978_RS07285, HMPREF0978_RS11430, HMPREF0978_RS08735, HMPREF0978_RS09640, HMPREF0978_RS08035, HMPREF0978_RS15085, HMPREF0978_RS10800, HMPREF0978_RS17360, HMPREF0978_RS17355, HMPREF0978_RS15075, HMPREF0978_RS07530, HMPREF0978_RS12430, HMPREF0978_RS00160, HMPREF0978_RS16165, HMPREF0978_RS08325, HMPREF0978_RS13940, HMPREF0978_RS15235, HMPREF0978_RS13740, HMPREF0978_RS07405, HMPREF0978_RS14640, HMPREF0978_RS16455, HMPREF0978_RS08345, HMPREF0978_RS14245, HMPREF0978_RS17030, HMPREF0978_RS15045, HMPREF0978_RS15230, HMPREF0978_RS14645